Solyc10g081350.1 targets
Solanum lycopersicum, PlantRegMap

Method: promoter motif matches that lie in conserved elements or pass the FunTFBS conservation filter

Targets with a functional binding site (FunTFBS) (232):
ABCF2, ABCG43, AFRR, BAM1, bmy3, CHS1, CO1, CO3, Cry3, ERF-D4, ERF-F4, FBA6, GBSS1, IAA7, LNK1, LTC, NAM1, PAL2, PP2C-1, PSBR, Rab1A, rbcS1, RBR1, SINA4, Solyc01g006140.2,
Solyc01g007100.2, Solyc01g044340.2, Solyc01g073770.2, Solyc01g079880.2, Solyc01g080130.2, Solyc01g080160.2, Solyc01g081640.2, Solyc01g087180.2, Solyc01g087560.2, Solyc01g088020.2, Solyc01g090160.2, Solyc01g094720.2, Solyc01g095320.2, Solyc01g095460.2, Solyc01g095670.2, Solyc01g099840.2, Solyc01g099880.2, Solyc01g099900.2, Solyc01g100220.2, Solyc01g101250.2, Solyc01g104530.2, Solyc01g105980.2, Solyc01g106280.2, Solyc01g106470.2, Solyc01g107660.2,
Solyc01g108100.2, Solyc01g109870.2, Solyc01g110110.2, Solyc01g110380.2, Solyc01g110390.2, Solyc01g111800.2, Solyc02g030500.1, Solyc02g036370.2, Solyc02g063130.2, Solyc02g068310.2, Solyc02g069010.2, Solyc02g071760.2, Solyc02g077980.1, Solyc02g078460.2, Solyc02g079150.1, Solyc02g080630.2, Solyc02g080640.2, Solyc02g082690.2, Solyc02g082700.2, Solyc02g084680.2, Solyc02g085590.2, Solyc02g087890.2, Solyc02g088910.2, Solyc02g089990.1, Solyc02g093110.2,
Solyc02g093190.2, Solyc02g093590.2, Solyc02g093680.2, Solyc02g093890.1, Solyc03g005050.2, Solyc03g005470.2, Solyc03g019680.2, Solyc03g031620.2, Solyc03g034030.2, Solyc03g051770.2, Solyc03g058330.2, Solyc03g058920.2, Solyc03g082660.2, Solyc03g083010.2, Solyc03g095510.2, Solyc03g095700.1, Solyc03g096930.2, Solyc03g097760.2, Solyc03g098320.2, Solyc03g111640.2, Solyc03g114160.1, Solyc03g114320.2, Solyc03g114450.2, Solyc03g114640.2, Solyc03g115940.2,
Solyc03g115980.1, Solyc03g116750.2, Solyc03g117680.2, Solyc03g118020.2, Solyc03g118060.2, Solyc03g118670.2, Solyc03g119070.2, Solyc03g119720.2, Solyc03g120870.2, Solyc03g120940.2, Solyc03g121460.1, Solyc03g121870.2, Solyc04g005820.2, Solyc04g005830.2, Solyc04g008230.2, Solyc04g011610.1, Solyc04g014370.2, Solyc04g015200.2, Solyc04g015750.2, Solyc04g017870.1, Solyc04g051690.2, Solyc04g054890.2, Solyc04g079690.2, Solyc04g079930.2, Solyc04g080810.2,
Solyc04g081420.2, Solyc04g081480.1, Solyc04g081570.2, Solyc04g081740.2, Solyc04g081810.2, Solyc04g082000.2, Solyc04g082290.2, Solyc05g005670.1, Solyc05g006100.2, Solyc05g007860.1, Solyc05g015390.2, Solyc05g041200.2, Solyc05g047550.2, Solyc05g051970.2, Solyc05g052480.2, Solyc05g052950.2, Solyc05g052980.2, Solyc05g054730.2, Solyc06g005470.2, Solyc06g035690.2, Solyc06g048950.2, Solyc06g060310.2, Solyc06g060910.1, Solyc06g065740.2, Solyc06g072740.1,
Solyc06g073090.2, Solyc06g074170.2, Solyc06g074220.2, Solyc06g074510.2, Solyc06g074820.2, Solyc06g076310.1, Solyc06g076390.2, Solyc06g076790.1, Solyc06g083880.2, Solyc06g084130.2, Solyc07g006630.2, Solyc07g007560.2, Solyc07g008780.2, Solyc07g043560.2, Solyc07g045140.2, Solyc07g045320.2, Solyc07g052610.2, Solyc07g053140.2, Solyc07g056370.2, Solyc07g061700.1, Solyc07g063870.2, Solyc07g065670.1, Solyc07g065880.2, Solyc07g066350.1, Solyc08g006600.2,
Solyc08g007910.2, Solyc08g008550.2, Solyc08g065210.1, Solyc08g065840.2, Solyc08g067330.1, Solyc08g067920.2, Solyc08g075320.2, Solyc08g076690.1, Solyc08g076730.2, Solyc08g080460.1, Solyc08g080540.2, Solyc08g080940.2, Solyc08g082120.2, Solyc08g082590.2, Solyc08g083040.2, Solyc08g083080.2, Solyc09g005120.2, Solyc09g007630.2, Solyc09g007990.2, Solyc09g008770.2, Solyc09g009760.1, Solyc09g031750.2, Solyc09g064820.1, Solyc09g065630.2, Solyc09g065760.2,
Solyc09g075110.1, Solyc09g075500.2, Solyc09g076050.2, Solyc09g082630.2, Solyc09g090650.2, Solyc09g091240.2, Solyc10g005480.2, Solyc10g039240.1, Solyc10g050220.1, Solyc10g054170.1, Solyc10g054270.1, Solyc10g077040.1, Solyc10g080610.1, Solyc10g085750.1, Solyc11g006140.1, Solyc11g012880.1, Solyc11g017470.1, Solyc11g018690.1, Solyc11g062220.1, Solyc11g066310.1, Solyc11g073190.1, Solyc12g005780.1, Solyc12g006120.1, Solyc12g006270.1, Solyc12g009830.1,
Solyc12g013810.1, Solyc12g094580.1, Solyc12g096940.1, Solyc12g098850.1, Solyc12g098920.1, SSR1, XTH16

Targets with a motif in a conserved element (173):
Solyc03g111100.1 Solyc03g118620.2 Solyc01g110190.2 Solyc07g043070.2 Solyc01g105410.2 Solyc09g092130.2 Solyc04g079990.2 Solyc11g007150.1 Solyc01g096990.2 Solyc09g057680.2 Solyc03g097440.2 Solyc04g007290.2 Solyc10g084820.1 Solyc09g010800.2 Solyc02g011880.1 G Solyc10g045690.1 Solyc05g052630.2 Solyc10g009120.1 Solyc12g089310.1 Solyc03g025970.2 Solyc02g077840.1 Solyc08g077360.2 GH3.2 Solyc02g094390.2
Solyc03g121350.2 Solyc00g019730.1 Solyc03g111630.2 Solyc06g019170.2 Solyc12g010520.1 Solyc05g053100.2 Solyc07g006100.2 Solyc11g012850.1 Solyc10g079880.1 Solyc04g081890.1 Solyc01g098850.2 Solyc03g122030.1 hsp100/ClpB Solyc03g032130.2 Solyc12g097040.1 Solyc06g083680.2 Solyc09g090380.1 Solyc02g086940.2 Solyc01g105750.1 Solyc03g025340.1 Solyc01g098860.2 Solyc03g113630.2 Solyc03g026290.2 Solyc10g005460.2 Solyc11g044640.1
Solyc09g011160.2 Solyc06g071480.2 Solyc02g036480.1 Solyc01g103170.2 Solyc06g008510.2 Solyc02g083690.2 Solyc05g018210.2 Solyc04g007660.1 Solyc03g025810.2 Solyc12g057030.1 Solyc01g095200.2 Solyc12g044280.1 Solyc03g119820.1 Solyc01g088240.2 PLIM2a DXS Solyc07g053690.2 Solyc11g063590.1 Solyc10g076510.1 Solyc04g080240.2 Solyc03g116570.2 Solyc12g008780.1 Solyc01g111630.2 Solyc01g094750.2 Solyc03g098020.2
Solyc04g071990.2 CAB9 Solyc03g119100.1 Solyc02g011760.1 Solyc01g105760.1 Solyc05g024020.1 Solyc02g072120.2 Solyc08g082010.2 Solyc06g066090.2 Solyc01g098940.2 Solyc10g055450.1 Solyc06g005710.2 Solyc04g047900.1 Solyc04g080960.2 ABCG14 Solyc07g047850.2 Solyc10g075160.1 Solyc02g021350.2 Solyc09g098120.2 Solyc09g091120.2 Solyc11g010170.1 Solyc05g052560.1 Solyc08g067630.2 Solyc02g089330.2 Solyc09g075830.2
Solyc09g074360.2 Solyc04g054190.2 Solyc01g110150.2 Solyc07g049450.2 Solyc08g006160.2 Solyc10g052880.1 Solyc05g009150.2 Solyc02g078380.2 Solyc11g038340.1 GPAT ACS3 Solyc00g093000.1 Solyc11g010150.1 Solyc00g024690.1 Solyc06g074750.1 MT4 Solyc06g048840.2 Solyc04g079760.2 Solyc02g067370.2 Solyc06g053790.2 Solyc03g119390.2 ABCG49 Solyc03g117840.2 Solyc09g083290.2 Solyc08g080690.2
Solyc01g109170.2 Solyc05g009610.1 IAA16 Solyc08g007770.2 Solyc02g080570.2 Solyc10g077130.1 Solyc11g072850.1 Solyc03g118460.1 Solyc09g018060.2 Solyc07g053170.2 Solyc01g005640.2 Solyc07g054290.1 Solyc08g075930.2 Solyc08g007200.2 SEND33 Solyc05g052420.1 Solyc09g090590.2 Solyc03g113730.2 Solyc10g083990.1 Solyc06g075650.2 Solyc05g053160.2 Solyc11g005730.1 Solyc03g097560.2 Solyc07g041210.2 Solyc03g034220.2
FRO1 Solyc02g094180.2 Solyc07g063470.1 Solyc04g055020.1 Solyc09g075210.2 FKBP15-2 Solyc04g077920.2 Solyc04g005380.2 Solyc12g077470.1 Solyc09g082150.1 Solyc02g082490.2 Solyc08g066050.2 Dof22 Solyc01g020460.1 Solyc08g007090.1 Solyc12g099610.1 Solyc09g015190.1 Solyc02g091010.1 Solyc11g056680.1 Solyc10g081040.1 Solyc05g009240.2 ERF-H9 Solyc11g007350.1
